# Polyketide sugar unit biosynthesis - Corynebacterium phocae
KEGG pathway cpho00523
Organism: Corynebacterium phocae (Prokaryotes > Bacteria > Actinomycetota > Corynebacterium)
Genes are placed on KEGG's reference pathway by orthology. The organism may not use every step.
Class: Metabolism > Metabolism of terpenoids and polyketides

dTDP-L-Rha biosynthesis, Glc-1P => dTDP-L-Rha (module M00793, complete in this genome):
1) D-Glucose 1-phosphate => dTDP-glucose. dTTP + D-Glucose 1-phosphate <=> Diphosphate + dTDP-glucose (R02328, EC 2.7.7.24). Catalysed by glucose-1-phosphate thymidylyltransferase: CPHO_01275.
2) dTDP-glucose => dTDP-4-oxo-6-deoxy-D-glucose. dTDP-glucose <=> dTDP-4-oxo-6-deoxy-D-glucose + H2O (R06513, EC 4.2.1.46). Catalysed by dTDP-glucose 4,6-dehydratase: CPHO_01285.
3) dTDP-4-oxo-6-deoxy-D-glucose <=> dTDP-4-dehydro-beta-L-rhamnose (R06514, EC 5.1.3.13). Catalysed by dTDP-4-dehydrorhamnose 3,5-epimerase/reductase: CPHO_01280.
4) dTDP-4-dehydro-beta-L-rhamnose => dTDP-L-rhamnose. dTDP-L-rhamnose + NADP+ <=> dTDP-4-dehydro-beta-L-rhamnose + NADPH + H+ (R02777, EC 1.1.1.133). Catalysed by dTDP-4-dehydrorhamnose 3,5-epimerase/reductase: CPHO_01280.

Compounds on the reference map, across all species:
D-Glucose 1-phosphate; dTDP-4-dehydro-beta-L-rhamnose; dTDP-glucose; dTDP-6-deoxy-beta-L-talose; dTDP-L-rhamnose; dTDP-4-amino-4,6-dideoxy-D-glucose; dTDP-D-glucuronate; dTDP-3,4-dioxo-2,6-dideoxy-D-glucose; dTDP-D-fucose; dTDP-4-dimethylamino-4,6-dideoxy-5-C-methyl-D-allose; dTDP-4-oxo-5-C-methyl-L-rhamnose; dTDP-4-amino-4,6-dideoxy-5-C-methyl-D-allose; dTDP-4-oxo-6-deoxy-D-glucose; dTDP-3-oxo-6-deoxy-D-glucose; dTDP-3-oxo-4,6-dideoxy-D-glucose; dTDP-3-amino-3,4,6-trideoxy-D-glucose; dTDP-D-desosamine; dTDP-6-deoxy-D-allose; dTDP-3-methyl-4-oxo-2,6-dideoxy-L-allose; dTDP-L-mycarose; Maltol; dTDP-L-megosamine; dTDP-L-olivose; dTDP-L-oleandrose; dTDP-4-oxo-2,6-dideoxy-D-glucose; dTDP-3-amino-3,6-dideoxy-D-glucose; dTDP-4-oxo-6-deoxy-D-allose; dTDP-4-oxo-2,6-dideoxy-L-mannose; dTDP-4-oxo-2,6-dideoxy-D-allose; dTDP-D-mycaminose; dTDP-3-amino-2,3,6-trideoxy-4-keto-D-glucose; dTDP-5-dimethyl-L-lyxose; dTDP-3-oxo-2,6-dideoxy-D-glucose; dTDP-2,6-dideoxy-D-kanosamine; dTDP-D-angolosamine; dTDP-4-oxo-2,3,6-trideoxy-D-glucose; dTDP-4-amino-2,3,4,6-tetradeoxy-D-glucose; dTDP-D-forosamine; dTDP-3-methyl-4-oxo-2,6-dideoxy-D-glucose; dTDP-3-amino-3,6-dideoxy-alpha-D-galactopyranose; dTDP-3-dimethylamino-3,6-dideoxy-alpha-D-galactopyranose; dTDP-3-dehydro-6-deoxy-alpha-D-galactopyranose; dTDP-3-acetamido-3,6-dideoxy-alpha-D-galactopyranose; dTDP-alpha-D-fucofuranose; dTDP-3-O-methyl-4-oxo-2,6-dideoxy-L-mannose; dTDP-3-N,N-dimethylamino-2,3,6-trideoxy-4-keto-D-glucose; dTDP-3-N,N-dimethylamino-4-oxo-2,3,6-trideoxy-L-allose; dTDP-4-hydroxyamino-4,6-dideoxy-alpha-D-glucose; dTDP-4-deoxy-4-thio-alpha-D-digitoxose; dTDP-3-O-methyl-beta-L-rhamnose; dTDP-4-oxo-alpha-D-xylose; dTDP-4-oxo-2-deoxy-alpha-D-pentos-2-ene; dTDP-4-oxo-2-deoxy-beta-L-xylose; dTDP-4-amino-2,4-dideoxy-beta-L-xylose; dTDP-4-methylamino-2,4-dideoxy-beta-L-xylose; dTDP-4-ethylamino-3-O-methyl-2,4-dideoxy-L-threo-pentopyranose; dTDP-3-methyl-4-oxo-alpha-D-ribopyranose; dTDP-madurosamine

Modules complete in this genome:
  dTDP-L-Rha biosynthesis, Glc-1P => dTDP-L-Rha (M00793)

Related pathways:
  Novobiocin biosynthesis; Amino sugar and nucleotide sugar metabolism; Streptomycin biosynthesis
